Protoporphyrin-IX biosynthesis in Paraburkholderia sediminicola

Class: Porphyrin-containing compound metabolism. Proteins placed by automatic annotation (unreviewed entries).

Sub-pathway: 5-aminolevulinate from L-glutamyl-tRNA(Glu)
Step 1 of 2: glutamyl-tRNA reductase (EC 1.2.1.70). Genes: hemA (LMG24238_06663, A0A6J5CPA5)
  (S)-4-amino-5-oxopentanoate + tRNA(Glu) + NADP(+) = L-glutamyl-tRNA(Glu) + NADPH + H(+) [RHEA:12344]
Step 2 of 2: glutamate-1-semialdehyde 2,1-aminomutase (EC 5.4.3.8). Genes: hemL_1 (LMG24238_02750, A0A6J5AZC5)
  (S)-4-amino-5-oxopentanoate = 5-aminolevulinate [RHEA:14265]

Sub-pathway: coproporphyrinogen-III from 5-aminolevulinate
Step 1 of 4: porphobilinogen synthase (EC 4.2.1.24). Genes: hemB (LMG24238_06571, A0A6J5CPX3)
  2 5-aminolevulinate = porphobilinogen + 2 H2O + H(+) [RHEA:24064]
Step 2 of 4: hydroxymethylbilane synthase (EC 2.5.1.61). Genes: hemC (LMG24238_04868, A0A6J5C1D3)
  4 porphobilinogen + H2O = hydroxymethylbilane + 4 NH4(+) [RHEA:13185]
Step 4 of 4: uroporphyrinogen decarboxylase (EC 4.1.1.37). Genes: hemE (LMG24238_06495, A0A6J5CMJ2)
  uroporphyrinogen III + 4 H(+) = coproporphyrinogen III + 4 CO2 [RHEA:19865]

Sub-pathway: protoporphyrinogen-IX from coproporphyrinogen-III (AdoMet route)
Step 1 of 1: coproporphyrinogen dehydrogenase (EC 1.3.98.3). Genes: hemN (LMG24238_02725, A0A6J5AYB8)
  coproporphyrinogen III + 2 S-adenosyl-L-methionine = protoporphyrinogen IX + 2 5'-deoxyadenosine + 2 L-methionine + 2 CO2 [RHEA:15425]

Sub-pathway: protoporphyrinogen-IX from coproporphyrinogen-III (O2 route)
Step 1 of 1: coproporphyrinogen oxidase (EC 1.3.3.3). Genes: hemF (LMG24238_05008, A0A6J5C1Y3)
  coproporphyrinogen III + O2 + 2 H(+) = protoporphyrinogen IX + 2 CO2 + 2 H2O [RHEA:18257]

Sub-pathway: protoporphyrin-IX from protoporphyrinogen-IX
Step 1 of 1. Genes: LMG24238_07101 (A0A6J5CVG5)
  protoporphyrinogen IX + 3 A = protoporphyrin IX + 3 AH2 [RHEA:62000]
